Phenylalanine metabolism - Peribacillus sp. R9-11
KEGG pathway peri00360
Organism: Peribacillus sp. R9-11 (Prokaryotes > Bacteria > Bacilli > Peribacillus)
The steps and any description are KEGG's general ones. This genome's genes are matched to them by orthology.
Class: Metabolism > Amino acid metabolism

Phenylacetate degradation, phenylaxetate => acetyl-CoA/succinyl-CoA (module M00878, partly present):
1. Phenylacetic acid => Phenylacetyl-CoA. ATP + Phenylacetic acid + CoA <=> AMP + Diphosphate + Phenylacetyl-CoA (R02539, EC 6.2.1.30). Catalysed by phenylacetate-CoA ligase: paaK (RE409_05475).
2. Phenylacetyl-CoA => 2-(1,2-Epoxy-1,2-dihydrophenyl)acetyl-CoA. Phenylacetyl-CoA + Oxygen + NADPH + H+ <=> 2-(1,2-Epoxy-1,2-dihydrophenyl)acetyl-CoA + H2O + NADP+ (R09838, EC 1.14.13.149). Catalysed by ring-1,2-phenylacetyl-CoA epoxidase subunit PaaA: paaA (RE409_05490), RE409_10620; ring-1,2-phenylacetyl-CoA epoxidase subunit PaaC: paaC (RE409_05500); ring-1,2-phenylacetyl-CoA epoxidase subunit PaaD: paaD (RE409_05505).
3. 2-(1,2-Epoxy-1,2-dihydrophenyl)acetyl-CoA <=> 2-Oxepin-2(3H)-ylideneacetyl-CoA (R09837, EC 5.3.3.18). Catalysed by 2-(1,2-epoxy-1,2-dihydrophenyl)acetyl-CoA isomerase: RE409_05520, RE409_07645.
4. 2-Oxepin-2(3H)-ylideneacetyl-CoA => 3-Oxo-5,6-dehydrosuberyl-CoA semialdehyde. Reaction R09836. No gene is listed for this step.
5. 3-Oxo-5,6-dehydrosuberyl-CoA semialdehyde => 3-Oxo-5,6-dehydrosuberyl-CoA. Reaction R09820. No gene is listed for this step.
6. 3-Oxo-5,6-dehydrosuberyl-CoA => 5-Carboxy-2-pentenoyl-CoA. 3-Oxo-5,6-dehydrosuberyl-CoA + CoA <=> 5-Carboxy-2-pentenoyl-CoA + Acetyl-CoA (R09839, EC 2.3.1.223). Catalysed by 2-(1,2-epoxy-1,2-dihydrophenyl)acetyl-CoA isomerase: RE409_05520, RE409_07645.
7. 5-Carboxy-2-pentenoyl-CoA => (3S)-3-Hydroxyadipyl-CoA. 5-Carboxy-2-pentenoyl-CoA + H2O <=> (3S)-3-Hydroxyadipyl-CoA (R06942, EC 4.2.1.17). Catalysed by enoyl-CoA hydratase: RE409_05515.
8. (3S)-3-Hydroxyadipyl-CoA => 3-Oxoadipyl-CoA. (3S)-3-Hydroxyadipyl-CoA + NAD+ <=> 3-Oxoadipyl-CoA + NADH + H+ (R06941, EC 1.1.1.157). Catalysed by 3-hydroxybutyryl-CoA dehydrogenase: RE409_05530, RE409_05680, RE409_07615, RE409_10640, RE409_10645, RE409_12770, RE409_26810.
9. 3-Oxoadipyl-CoA => Succinyl-CoA. Reaction R00829. No gene is listed for this step.

Further reactions:
  Phenylacetyl-CoA => Phenylacetic acid. Phenylacetyl-CoA + H2O <=> Phenylacetic acid + CoA (R09840, EC 3.1.2.-). Catalysed by acyl-CoA thioesterase: RE409_05460.
  Phenylpyruvate <=> L-Phenylalanine. L-Phenylalanine + 2-Oxoglutarate <=> Phenylpyruvate + L-Glutamate (R00694, EC 2.6.1.1, 2.6.1.9). Catalysed by aspartate aminotransferase: RE409_17780; histidinol-phosphate aminotransferase: hisC (RE409_05880), hisC (RE409_17910).
  Phenylpyruvate => 2-Hydroxyphenylacetate. Phenylpyruvate + Oxygen <=> 2-Hydroxyphenylacetate + CO2 (R01372, EC 1.13.11.27). Catalysed by 4-hydroxyphenylpyruvate dioxygenase: hppD (RE409_06160).
  D-Phenylalanine <=> Phenylpyruvate. D-Phenylalanine + 2-Oxoglutarate <=> Phenylpyruvate + D-Glutamate (R01582, EC 2.6.1.21). Catalysed by D-alanine transaminase: dat (RE409_21215).
  L-Phenylalanine => Phenylpyruvate. L-Phenylalanine + H2O + Oxygen <=> Phenylpyruvate + Ammonia + Hydrogen peroxide (R00689, EC 1.4.3.2). Catalysed by L-amino-acid oxidase: RE409_30475.
  2-Phenylacetamide => Phenylacetic acid. 2-Phenylacetamide + H2O <=> Phenylacetic acid + Ammonia (R02540, EC 3.5.1.4). Catalysed by amidase: RE409_14645.
